285080.3 (emmamglass/ProbioticsAndWomensHealth), a genome-scale metabolic model of Cellulomonas septica: subsystems with one or two reactions
The model file names no subsystems; reactions are grouped by the subsystem or pathway that their identifiers have in BiGG, VMH, KEGG or MetaCyc, so a group may be only a fragment of its pathway.
Identifiers like ams:AMIS_31830 are KEGG genes, often of other species, which seem to stand in for this genome's matching genes.

Naphthalene degradation
1. Alcohol:Nad+ Oxidoreductase, EC 1.1.1.1
   (2-Naphthyl)methanol + NAD <=> 2-Naphthaldehyde + NADH + H+  (cytosol)
   Genes: ams:AMIS_31830 or halr:EFA46_010005 or bll:BLJ_0603 or celh:GXP71_01670 or msm:MSMEG_6616 or rha:RHA1_ro02684 or nad:NCTC11293_05233 or scl:sce0475
2. 1-Hydroxymethylnaphthalene:Nad+ Oxidoreductase, EC 1.1.1.1
   1-Naphthalenemethanol + NAD <=> 1-Naphthaldehyde + NADH + H+  (cytosol)
   Genes: ams:AMIS_31830 or halr:EFA46_010005 or bll:BLJ_0603 or celh:GXP71_01670 or msm:MSMEG_6616 or rha:RHA1_ro02684 or nad:NCTC11293_05233 or scl:sce0475

Retinol metabolism
1. Retinol Dehydrogenase, EC 1.1.1.1, 1.1.1.105
   Retinol + NAD <=> Retinal + NADH + H+  (cytosol)
   Genes: ams:AMIS_31830 or halr:EFA46_010005 or bll:BLJ_0603 or msm:MSMEG_6616 or rha:RHA1_ro02684 or nad:NCTC11293_05233 or scl:sce0475

beta-alanine biosynthesis II
1. Propionate--Coa Ligase, EC 6.2.1.1, 6.2.1.17
   ATP + CoA + Propionate => AMP + PPi + H+ + Propionyl-CoA  (cytosol)
   Genes: celh:GXP71_12265 or tcb:TCARB_0218

Phenylpropanoid biosynthesis
1. Beta-D-Glucosyl-2-Coumarinate Glucohydrolase, EC 3.2.1.21
   beta-D-Glucosyl-2-coumarinate + H2O <=> beta-D-Glucose + 2-Coumarinate  (cytosol)
   Genes: cmi:CMM_0299 or celh:GXP71_01965 or msm:MSMEG_5144 or cai:Caci_3493 or pfla:Pflav_048140 or celh:GXP71_18760 or celh:GXP71_17125 or lpk:LACPI_0678 or celh:GXP71_00925 or ssyi:EKG83_32135 or now:GBF35_11770 or noa:BKM31_32915 or ppn:Palpr_1634 or celh:GXP71_14125 or celh:GXP71_14635 or celh:GXP71_19325 or cai:Caci_3845 or celh:GXP71_01925 or salh:HMF8227_00894
2. S-Adenosyl-L-Methionine:Caffeoyl-Coa 3-O-Methyltransferase, EC 2.1.1.104
   5-Hydroxyferuloyl-CoA + S-Adenosyl-L-methionine <=> Sinapoyl-CoA + S-Adenosyl-homocysteine + H+  (cytosol)
   Genes: palb:EJC50_23605 or mhd:Marky_1547

molybdenum cofactor biosynthesis
1. ATP:molybdopterin adenylyltransferase, EC 2.7.7.75
   Molybdopterin + ATP <=> 5'-O-{[({[(5aR,8R,9aR)-2-amino-4-oxo-6-sulfanyl-7-sulfido-3,5,5a,8,9a,10-hexahydro-4H-pyrano[3,2-g]pteridin-8-yl]methoxy}phosphinato)oxy]phosphinato}adenosine + PPi  (cytosol)
   Genes: rpne:NCTC8284_03738 or fpr:FP2_25950 or ttj:TTHA0341
2. Adenylyl-Molybdopterin:Molybdate Molybdate Transferase (Amp-Forming), EC 2.10.1.1
   Molybdate + 5'-O-{[({[(5aR,8R,9aR)-2-amino-4-oxo-6-sulfanyl-7-sulfido-3,5,5a,8,9a,10-hexahydro-4H-pyrano[3,2-g]pteridin-8-yl]methoxy}phosphinato)oxy]phosphinato}adenosine + H+ <=> Mo-molybdopterin + H2O + AMP  (cytosol)
   Genes: aai:AARI_04680 or lxl:KDY119_02433 or iva:Isova_2221 or celh:GXP71_00370

superpathway of cytosolic glycolysis (plants), pyruvate dehydrogenase and TCA cycle
1. 2-Oxoglutarate dehydrogenase complex, EC 1.2.1.M9, 1.2.4.2, 1.8.1.4
   NAD + CoA + 2-Oxoglutarate <=> NADH + CO2 + Succinyl-CoA  (cytosol)
   Genes: celh:GXP71_02680 or dru:Desru_3401 or scw:TU94_26040 or sacc:EYD13_11790 or celh:GXP71_07920 or celh:GXP71_07925 or atm:ANT_00050

4-hydroxyphenylacetate degradation
1. 4-Hydroxy-2-Oxo-Heptandioate Succinate Semialdehyde-Lyase (Pyruvate-Forming), EC 4.1.2.-, 4.1.2.52
   4-Hydroxy-2-ketopimelate <=> Pyruvate + 4-Oxobutanoate  (cytosol)
   Genes: celh:GXP71_05990

glycerol degradation V
1. Phosphoenolpyruvate:glycerone phosphotransferase, EC 2.7.1.121
   Glycerone + Phosphoenolpyruvate => Pyruvate + Glycerone-phosphate  (cytosol)
   Genes: celh:GXP71_04215 or tfl:RPIT_01860 or oan:Oant_4071 or aua:M673_19535 or celh:GXP71_04210 or acta:C1701_17790 or celh:GXP71_04220

Synthesis and degradation of ketone bodies
1. 3-Hydroxybutanoate:Nad+ Oxidoreductase, Glyoxysome, EC 1.1.1.30
   (R)-3-Hydroxybutanoate + NAD <=> NADH + H+ + Acetoacetate  (cytosol)
   Genes: tos:Theos_2332
2. Succinyl-Coa:Acetoacetate Coa-Transferase, EC 2.8.3.5
   Acetoacetate + Succinyl-CoA <=> Succinate + Acetoacetyl-CoA  (cytosol)
   Genes: celh:GXP71_03105 or celh:GXP71_03100

Lysine degradation
1. glutarate-semialdehyde:NAD+ oxidoreductase, EC 1.2.1.20
   5-Oxopentanoate + H2O + NAD <=> Glutarate + NADH + 2 H+  (cytosol)
   Genes: celh:GXP71_04520 or celh:GXP71_10955
2. L-lysine 6-monooxygenase (NADPH), EC 1.14.13.59
   NADPH + O2 + L-Lysine => N6-Hydroxy-L-lysine + H2O + NADP  (cytosol)
   Genes: krh:KRH_10960 or celh:GXP71_00695

enterobacterial common antigen biosynthesis
1. Udp-N-Acetyl-D-Glucosamine:Undecaprenyl-Phosphate N-Acetyl-D-Glucosamine Phosphotransferase, EC 2.7.8.33
   UDP-N-acetylglucosamine + Undecaprenylphosphate <=> Undecaprenyl diphospho N-acetyl-glucosamine + UMP  (cytosol)
   Genes: gur:Gura_3046 or celh:GXP71_01840

Biosynthesis of ansamycins
1. rxn04442, EC 5.3.1.-
   Kanosamine 6-phosphate <=> Aminofructose 6-phosphate  (cytosol)
   Genes: celh:GXP71_13740
2. 1-deoxy-1-imino-D-erythrose 4-phosphate synthase, EC 2.2.1.1
   Aminofructose 6-phosphate + ribose-5-phosphate <=> Iminoerythrose 4-phosphate + Sedoheptulose7-phosphate  (cytosol)
   Genes: celh:GXP71_06260 or apv:Apar_0129

Styrene degradation
1. Acrylamidase, EC 3.5.1.4
   Acrylamide + H2O => Acrylate + NH3  (cytosol)
   Genes: vei:Veis_0353 or mvq:MYVA_1393 or lagg:B0E33_10030
2. rxn03704, EC 1.13.11.2
   3-Vinylcatechol + O2 => 2-Hydroxy-6-oxoocta-2,4,7-trienoate + H+  (cytosol)
   Genes: celh:GXP71_06000 or celh:GXP71_08850

Penicillin and cephalosporin biosynthesis
1. Penicillin amidohydrolase, EC 3.5.1.11
   Penam + H2O <=> 6-Aminopenicillanate + Carboxylic acid  (cytosol)
   Genes: celh:GXP71_00355 or mich:FJK98_18300 or celh:GXP71_00680
2. Cephalosporin-C acetylhdrolase, EC 3.1.1.41
   Cephalosporin C + H2O <=> Deacetylcephalosporin C + Acetate + H+  (cytosol)
   Genes: rtn:A6122_2795 or celh:GXP71_01015 or celh:GXP71_13620

N-Glycan biosynthesis
1. GDPmannose:dolichyl-phosphate O-beta-D-mannosyltransferase, EC 2.4.1.83
   H+ + GDP-mannose + Dolichyl phosphate <=> Dolichyl phosphate D-mannose + GDP  (cytosol)
   Genes: wwe:P147_WWE3C01G0083 or serj:SGUI_0355 or celh:GXP71_06630

Butirosin and neomycin biosynthesis
1. FMN reductase, EC 1.5.1.-, 1.5.1.29, 1.5.1.38
   NADPH + FMN + H+ <=> NADP + FMNH2  (cytosol)
   Genes: cfi:Celf_0819 or arh:AHiyo8_35660 or celh:GXP71_12395

Aminoacyl-tRNA biosynthesis
1. Glu-Trna(Gln):L-Glutamine Amido-Ligase(Adp-Forming), EC 6.3.5.7
   Glu-tRNA(Gln) + H2O + ATP + L-Glutamine <=> Gln-tRNA(Gln) + ADP + Phosphate + L-Glutamate + H+  (cytosol)
   Genes: celh:GXP71_02200 or celh:GXP71_02190 or nac:AQV86_03005 or celh:GXP71_02195
2. Asp-tRNA(Asn):L-glutamine amido-ligase (ADP-forming), EC 6.3.5.6
   Asn-tRNA(Asn) + ADP + Phosphate + L-Glutamate + 2 H+ <=> Asp-tRNA(Asn) + H2O + ATP + L-Glutamine  (cytosol)
   Genes: celh:GXP71_02200 or celh:GXP71_02190 or nac:AQV86_03005 or celh:GXP71_02195

pyruvate fermentation to acetate and lactate I
1. Pyruvate Dehydrogenase, EC 1.2.1.-, 1.2.1.M10, 1.2.4.1
   NAD + CoA + Pyruvate <=> NADH + CO2 + Acetyl-CoA  (cytosol)
   Genes: celh:GXP71_03120 or dru:Desru_3401 or scw:TU94_26040 or sacc:EYD13_11790 or celh:GXP71_07920 or celh:GXP71_17650 or celh:GXP71_03110 or celh:GXP71_17645 or celh:GXP71_03115 or celh:GXP71_17640 or celh:GXP71_08225 or atm:ANT_00050

Caprolactam degradation
1. N-cyclohexylformamide hydro-lyase, EC 4.2.1.103
   N-Cyclohexylformamide + H+ <=> Cyclohexyl isocyanide + H2O  (cytosol)
   Genes: dko:I596_3290 or celh:GXP71_07850
2. epsilon-Caprolactone lactonohydrolase, EC 3.1.1.-, 3.1.1.17
   2-Oxepanone + H2O => 6-Hydroxyhexanoate + H+  (cytosol)
   Genes: sphu:SPPYR_2425 or metm:MSMTP_1327

lactose degradation II
1. 3-Ketolactose Hydrolase, EC 3.2.1.23
   3-Ketolactose + H2O <=> 3-Keto-beta-D-galactose + beta-D-Glucose  (cytosol)
   Genes: para:BTO02_30470 or pms:KNP414_06207 or sco:SCO3479 or pmw:B2K_29645 or fpal:HYN49_04050

superpathway of seleno-compound metabolism
1. O3-Acetyl-L-serine acetate-lyase (adding hydrogen sulfide), EC 2.5.1.47
   O-Acetyl-L-serine + Selenide <=> Acetate + Selenocysteine  (cytosol)
   Genes: celh:GXP71_03900 or pfla:Pflav_073950

unsaturated, even numbered fatty acid beta-oxidation
1. Atech2, EC 4.2.1.119, 4.2.1.17, 4.2.1.55
   3-Hydroxybutanoyl-CoA <=> H2O + Crotonyl-CoA  (cytosol)
   Genes: dex:HWD60_13890

D-Alanine metabolism
1. ALAR, EC 5.1.1.1
   L-Alanine <=> D-Alanine  (cytosol)
   Genes: rrs:RoseRS_2559
2. ALAALAr, EC 6.3.2.4
   ATP + 2 D-Alanine => ADP + Phosphate + H+ + Ala-Ala  (cytosol)
   Genes: celh:GXP71_09430 or celh:GXP71_16560

Ethylbenzene degradation
1. R05506, EC 2.3.1.-, 2.3.1.16
   Benzoyl acetyl-CoA + CoA <=> Benzoyl-CoA + Acetyl-CoA  (cytosol)
   Genes: celh:GXP71_07455

Biosynthesis of 12-, 14- and 16-membered macrolides
1. Propanoyl-Coa:(2S)-Methylmalonyl-Coa Malonyltransferase (Cyclizing), EC 2.3.1.94
   6 Methylmalonyl-CoA + 6 NADPH + 12 H+ + Propionyl-CoA => 6-Deoxyerythronolide B + H2O + 6 NADP + 7 CoA + 6 CO2  (cytosol)
   Genes: sen:SACE_0723

C5-Branched dibasic acid metabolism
1. Itaconate--CoA ligase (ADP-forming), EC 6.2.1.5
   Itaconate + ATP + CoA <=> Itaconyl-CoA + ADP + Phosphate  (cytosol)
   Genes: cfi:Celf_1114 or celh:GXP71_10775 or celh:GXP71_10770
2. (3S)-Citramalyl-Coa Hydro-Lyase (Itaconyl-Coa-Forming), EC 4.2.1.56
   L-Citramalyl-CoA <=> H2O + Itaconyl-CoA  (cytosol)
   Genes: mim:AKG07_03660

Carbon fixation pathways in prokaryotes
1. Propanoyl-Coa:Nadp+ 2-Oxidoreductase, Nucleus, EC 1.3.1.-, 1.3.1.84
   NADP + Propionyl-CoA <=> NADPH + H+ + Acrylyl-CoA  (cytosol)
   Genes: sur:STAUR_8160 or doe:DENOEST_2465

Biosynthesis of vancomycin group antibiotics
1. rxn04476
   dTDP-3-amino-2,3,6-trideoxy-D-threo-hexopyranos-4-ulose + S-Adenosyl-L-methionine => dTDP-3-amino-2,3,6-trideoxy-C-methyl-D-erythro-hexopyranos-4-ulose + S-Adenosyl-homocysteine + H+  (cytosol)
   Genes: ahm:TL08_05820

Glycosphingolipid biosynthesis - ganglio series
1. N-Acetyl-D-galactosaminyl-(N-acetylneuraminyl)-D-galactosyl-D- glucosylceramide N-acetylhexosaminohydrolase, EC 3.2.1.52
   GM2 + H2O <=> N-Acetyl-beta-D-galactosamine + GM3  (cytosol)
   Genes: celh:GXP71_00585 or hall:LC1Hm_0809

Isoflavonoid biosynthesis
1. 2',7-dihydroxy-4',5'-methylenedioxyisoflavone reductase, EC 1.3.1.45
   Vestitone + NADP <=> 2'-Hydroformononetin + NADPH + 2 H+  (cytosol)
   Genes: slau:SLA_5800

superpathway of (Kdo)2-lipid A biosynthesis
1. D-Arabinose-5-Phosphate Aldose-Ketose-Isomerase, EC 5.3.1.13
   D-Ribulose5-phosphate <=> D-Arabinose5-phosphate  (cytosol)
   Genes: celh:GXP71_00110

Primary bile acid biosynthesis
1. 3alpha,7alpha-dihydroxy-5beta-cholestanoyl-CoA 25-epimerase, EC 5.1.99.4
   (25R)-3alpha,7alpha-Dihydroxy-5beta-cholestanoyl-CoA <=> (25S)-3alpha,7alpha-Dihydroxy-5beta-cholestanoyl-CoA  (cytosol)
   Genes: psuu:Psuf_000870
2. 3alpha,7alpha,12alpha-trihydroxy-5beta-cholestan-26-oyl-CoA25-epimerase, EC 5.1.99.4
   (25R)-3alpha,7alpha,12alpha-Trihydroxy-5beta-cholestan-26-oyl-CoA <=> (25S)-3alpha,7alpha,12alpha-Trihydroxy-5beta-cholestan-26-oyl-CoA  (cytosol)
   Genes: psuu:Psuf_000870

Tropane, piperidine and pyridine alkaloid biosynthesis
1. Primary-Amine Oxidase, EC 1.4.3.21
   N-Methylputrescine + O2 => 1-Methylpyrrolinium + NH3 + H2O2  (cytosol)
   Genes: agy:ATC03_00980
2. Primary-Amine Oxidase, EC 1.4.3.21
   Cadaverine + H2O + O2 => 5-Aminopentanal + NH3 + H2O2  (cytosol)
   Genes: agy:ATC03_00980

cyanate degradation
1. Carbonic acid hydro-lyase, EC 4.2.1.1
   H+ + H2CO3 <=> H2O + CO2  (cytosol)
   Genes: celh:GXP71_01175

Puromycin biosynthesis
1. rxn03942, EC 2.3.-.-
   N6,N6,O-Trimethylpuromycin-5'-phosphate + Acetyl-CoA => N-Acetyl-N6,N6,O-tridemethylpuromycin-5'-phosphate + CoA + H+  (cytosol)
   Genes: ag:AAA64928
2. R05677
   N-Acetylpuromycin + H2O <=> Puromycin + Acetate  (cytosol)
   Genes: ag:CAA63158

Ether lipid metabolism
1. Plasmenylethanolamine ethanolamine phosphohydrolase, EC 3.1.4.3
   Plasmenylethanolamine + H2O <=> 1-Alkenyl-2-acylglycerol + H+ + Phosphoethanolamine  (cytosol)
   Genes: amq:AMETH_4401

rebeccamycin biosynthesis
1. 4'-demethylrebeccamycin D-glucose-lyase, EC 4.3.3.5
   1,11-dichloro-12-(beta-D-glucopyranosyl)-12,13-dihydro-5H-indolo[2,3-a]pyrrolo[3,4-c]carbazole-5,7(6H)-dione + H2O <=> Dichloroarcyriaflavin A + beta-D-Glucose  (cytosol)
   Genes: ag:BAC10673

iron reduction and absorption
1. RXN-9458.ce
   2 Fe2+ [extracellular] <=> 2 Fe2+ [cytosol]

L-asparagine biosynthesis II
1. Asparagine Synthetase, EC 6.3.1.1, 6.3.5.4
   ATP + NH3 + L-Aspartate => PPi + AMP + 2 H+ + L-Asparagine  (cytosol)

L-methionine biosynthesis IV (archaea)
1. rxn41427_c, EC 2.8.1.m
   3 H+ + H2S + L-Aspartate4-semialdehyde + 2 Reduced-ferredoxins <=> H2O + Homocysteine + 2 Oxidized-ferredoxins  (cytosol)

nitrogen fixation I (ferredoxin)
1. NITROGENASE-RXN, EC 1.18.6.1
   16 H2O + 16 ATP + N2 + 8 Reduced-ferredoxins <=> 16 ADP + 16 Phosphate + 2 NH3 + 6 H+ + H2 + 8 Oxidized-ferredoxins  (cytosol)